Potri.008G148400 targets
Populus trichocarpa, PlantRegMap

Method: promoter motif matches that lie in conserved elements or pass the FunTFBS conservation filter

Targets with a functional binding site (FunTFBS) (74):
Potri.001G089700, Potri.001G142700, Potri.001G151900, Potri.001G220100, Potri.001G260900, Potri.001G275400, Potri.001G349900, Potri.001G351000, Potri.001G358100, Potri.001G399700, Potri.002G109800, Potri.002G157900, Potri.002G167800, Potri.002G258500, Potri.003G001200, Potri.003G077800, Potri.003G080400, Potri.003G101500, Potri.003G179100, Potri.003G215300, Potri.004G066700, Potri.004G100100, Potri.004G155300, Potri.004G163800, Potri.005G134700,
Potri.005G136700, Potri.006G033300, Potri.006G140900, Potri.006G196100, Potri.006G226900, Potri.006G235300, Potri.006G240500, Potri.007G007600, Potri.007G033900, Potri.007G090500, Potri.007G119600, Potri.008G059200, Potri.008G120800, Potri.008G156800, Potri.008G158600, Potri.008G162600, Potri.008G175700, Potri.008G178000, Potri.008G190900, Potri.009G018100, Potri.009G045000, Potri.009G120200, Potri.009G125400, Potri.010G081400, Potri.010G202700,
Potri.010G214300, Potri.010G217000, Potri.010G228400, Potri.011G002300, Potri.011G082400, Potri.011G154700, Potri.011G163900, Potri.011G169200, Potri.012G057100, Potri.012G073700, Potri.013G118900, Potri.014G075700, Potri.014G123000, Potri.014G158200, Potri.015G040300, Potri.016G068900, Potri.016G137900, Potri.017G127800, Potri.017G148800, Potri.018G062200, Potri.019G014400, Potri.019G090700, Potri.T125600, Potri.T137300

Targets with a motif in a conserved element (171):
Potri.001G021400, Potri.001G026200, Potri.001G049400, Potri.001G051700, Potri.001G066800, Potri.001G067700, Potri.001G122300, Potri.001G177400, Potri.001G179200, Potri.001G186800, Potri.001G191500, Potri.001G201500, Potri.001G233100, Potri.001G263200, Potri.001G263400, Potri.001G281600, Potri.001G285700, Potri.001G291900, Potri.001G304500, Potri.001G316000, Potri.001G391100, Potri.001G408400, Potri.001G442500, Potri.001G464300, Potri.002G006300,
Potri.002G017700, Potri.002G044800, Potri.002G046300, Potri.002G047700, Potri.002G064600, Potri.002G069000, Potri.002G079100, Potri.002G081700, Potri.002G090400, Potri.002G135400, Potri.002G137600, Potri.002G167300, Potri.002G251700, Potri.002G260400, Potri.003G001400, Potri.003G030100, Potri.003G065400, Potri.003G083800, Potri.003G092200, Potri.003G156000, Potri.004G003800, Potri.004G031600, Potri.004G061300, Potri.004G129100, Potri.004G150100,
Potri.004G150400, Potri.004G162700, Potri.004G177400, Potri.005G021700, Potri.005G053800, Potri.005G079500, Potri.005G137500, Potri.005G167100, Potri.005G177000, Potri.005G189100, Potri.005G192600, Potri.005G215400, Potri.005G218400, Potri.005G255300, Potri.005G259300, Potri.006G006300, Potri.006G008600, Potri.006G034300, Potri.006G038400, Potri.006G049900, Potri.006G069600, Potri.006G079500, Potri.006G099600, Potri.006G138800, Potri.006G189200,
Potri.006G250700, Potri.006G273400, Potri.007G008100, Potri.008G005100, Potri.008G015400, Potri.008G021900, Potri.008G047200, Potri.008G049400, Potri.008G062500, Potri.008G072700, Potri.008G095800, Potri.008G139600, Potri.008G153500, Potri.008G155000, Potri.008G157700, Potri.008G159500, Potri.008G187600, Potri.008G202800, Potri.008G207400, Potri.008G211300, Potri.009G050900, Potri.009G052600, Potri.009G057900, Potri.009G076900, Potri.009G078700,
Potri.009G101000, Potri.009G102300, Potri.009G116600, Potri.009G122200, Potri.009G123600, Potri.010G086300, Potri.010G126000, Potri.010G167400, Potri.010G183400, Potri.010G208700, Potri.010G219400, Potri.010G229600, Potri.010G231100, Potri.011G001100, Potri.011G023700, Potri.011G046400, Potri.011G069500, Potri.011G074900, Potri.011G075000, Potri.011G085900, Potri.011G093700, Potri.011G141200, Potri.011G146700, Potri.012G015400, Potri.012G047000,
Potri.012G070400, Potri.012G090600, Potri.012G090700, Potri.012G125000, Potri.012G125300, Potri.012G127800, Potri.013G038900, Potri.013G041300, Potri.013G066400, Potri.013G066500, Potri.013G083900, Potri.013G085200, Potri.013G094400, Potri.013G108200, Potri.013G117800, Potri.013G131400, Potri.013G140800, Potri.013G157900, Potri.014G048500, Potri.014G049200, Potri.014G051500, Potri.014G072700, Potri.015G011900, Potri.015G076700, Potri.015G105200,
Potri.015G132500, Potri.016G009200, Potri.016G036900, Potri.016G096300, Potri.016G101100, Potri.016G103400, Potri.016G109000, Potri.017G021900, Potri.017G137400, Potri.018G051900, Potri.018G071300, Potri.018G084500, Potri.018G102100, Potri.018G125200, Potri.019G056200, Potri.019G068400, Potri.019G078300, Potri.T061500, Potri.T120700, Potri.T151400, Potri.T157900
